# Cysteine and methionine metabolism - Paenibacillus hebaui QZ-Y1
KEGG pathway pheb00270
Organism: Paenibacillus hebaui QZ-Y1
The steps and any description are KEGG's general ones. This genome's genes are matched to them by orthology.
Only part of this genome's gene assignments is listed here.
Class: Metabolism > Amino acid metabolism

[Reactions]
  L-Methionine => S-Adenosyl-L-methionine. Orthophosphate + Diphosphate + S-Adenosyl-L-methionine <=> ATP + L-Methionine + H2O (R00177, EC 2.5.1.6). Catalysed by S-adenosylmethionine synthetase: metK (ACR32F_29405).
  4-Phospho-L-aspartate => L-Aspartate 4-semialdehyde. L-Aspartate 4-semialdehyde + Orthophosphate + NADP+ <=> 4-Phospho-L-aspartate + NADPH + H+ (R02291, EC 1.2.1.11). Catalysed by aspartate-semialdehyde dehydrogenase: asd (ACR32F_13850).
